# Two-component system - Serratia entomophila
KEGG pathway senp02020
Organism: Serratia entomophila (Prokaryotes > Bacteria > Enterobacteria > Serratia)
Genes are placed on KEGG's reference pathway by orthology. The organism may not use every step.
Only part of this genome's gene assignments is listed here.
Class: Environmental Information Processing > Signal transduction

Interactions and regulation (reference wiring, genes placed by orthology)
  Orthophosphate is linked to phoR (relation type not given).
  phoR activates phoB by phosphorylation.
  phoB induces expression of phoA/KHA73_20685 [ALP].
  Nitrate/Nitrite is linked to narX and narQ (relation type not given).
  narX activates narL by phosphorylation.
  narL represses expression of frdA, KHA73_01505 [frdB], frdC and frdD.
  narL induces expression of KHA73_14215 [narG], narH and narI.
  narQ activates narP and narL by phosphorylation.
  Magnesium cation is linked to phoQ (relation type not given).
  phoQ activates phoP by phosphorylation.
  Polymyxin B is linked to phoQ (relation type not given).
  Potassium cation is linked to envZ (relation type not given).
  envZ activates ompR by phosphorylation.
  ompR induces expression of ompC.
  D-Glucose 6-phosphate is linked to KHA73_22610 [uhpC] (relation type not given).
  KHA73_22610 [uhpC] activates uhpB.
  rstB activates rstA by phosphorylation.
  cpxA activates cpxR by phosphorylation.
  cpxR induces expression of degP and mzrA.
  mzrA activates envZ.
  creC activates creB by phosphorylation.
  D-Glucose is linked to the complex of rcsC + rcsF (relation type not given).
  The complex of rcsC + rcsF activates rcsD by phosphorylation.
  rcsD activates rcsA by phosphorylation.
  csrA induces expression of barA.
  barA activates uvrY by phosphorylation.
  baeS activates baeR by phosphorylation.
  baeR induces expression of KHA73_17905 [mdtD] and acrD.
  baeR represses expression of KHA73_17890 [mdtA], KHA73_17895 [mdtB] and mdtC.
  pmrA induces expression of arnB.
  L-Noradrenaline/L-Adrenaline activates qseC.
  Potassium cation activates kdpD.
  kdpD activates kdpE by phosphorylation.
  kdpE induces expression of kdpA, kdpB and kdpC.
  Ubiquinone/Menaquinone/2-Demethylmenaquinone inhibits arcB.
  arcB activates arcA by phosphorylation.
  tctD induces expression of KHA73_16885 [tctA], KHA73_16880 [tctB] and KHA73_16875 [tctC].
  glnD activates glnB.
  glnB activates glnL.
  glnL activates glnG by phosphorylation.
  glnG induces expression of glnA.
  Nitrogen is linked to glnL (relation type not given).
  L-Noradrenaline/L-Adrenaline is linked to qseC (relation type not given).
  The complex of cheA + cheW activates cheY and KHA73_14610 [cheB] by phosphorylation.
  dpiA induces expression of citC, citD, citE, citF, citX, citG and KHA73_15715 [citT].
  btsR induces expression of KHA73_02295 [btsT].

Genes
  frdA (KHA73_01510): fumarate reductase (quinol) flavoprotein subunit [K00244; EC 1.3.5.1]
  KHA73_01505: succinate dehydrogenase/fumarate reductase iron-sulfur subunit [K00245; EC 1.3.5.1]
  frdC (KHA73_01500): fumarate reductase subunit FrdC [K00246]
  frdD (KHA73_01495): fumarate reductase subunit FrdD [K00247]
  KHA73_14215: nitrate reductase subunit alpha [K00370; EC 1.7.5.1, 1.7.99.-]
  narH (KHA73_14210): nitrate reductase subunit beta [K00371; EC 1.7.5.1, 1.7.99.-]
  narI (KHA73_14200): respiratory nitrate reductase subunit gamma [K00374; EC 1.7.5.1, 1.7.99.-]
  cydX (KHA73_06575): cytochrome bd-I ubiquinol oxidase subunit X [K00424; EC 7.1.1.7]
  KHA73_14945: cytochrome ubiquinol oxidase subunit I [K00425; EC 7.1.1.7]
  cydB (KHA73_06570): cytochrome bd ubiquinol oxidase subunit II [K00426; EC 7.1.1.7]
  cydB (KHA73_14150): cytochrome bd ubiquinol oxidase subunit II [K00426; EC 7.1.1.7]
  cydB (KHA73_14940): cytochrome bd ubiquinol oxidase subunit II [K00426; EC 7.1.1.7]
  cheR (KHA73_14615): chemotaxis protein methyltransferase CheR [K00575; EC 2.1.1.80]
  KHA73_02390: acetyl-CoA C-acetyltransferase [K00626; EC 2.3.1.9]
  glnD (KHA73_19025): [protein-PII] uridylyltransferase [K00990; EC 2.7.7.59]
  phoA (KHA73_07830): alkaline phosphatase [K01077; EC 3.1.3.1]
  KHA73_20685: alkaline phosphatase [K01077; EC 3.1.3.1]
  glsB (KHA73_20265): glutaminase B [K01425; EC 3.5.1.2]
  kdpA (KHA73_06440): potassium-transporting ATPase potassium-binding subunit [K01546]
  kdpB (KHA73_06435): potassium-transporting ATPase ATP-binding subunit [K01547; EC 7.2.2.6]
  kdpC (KHA73_06430): potassium-transporting ATPase KdpC subunit [K01548]
  citF (KHA73_15730): citrate lyase subunit alpha / citrate CoA-transferase [K01643; EC 2.8.3.10]
  citE (KHA73_15735): citrate lyase subunit beta / citryl-CoA lyase [K01644; EC 4.1.3.34]
  citD (KHA73_15740): citrate lyase subunit gamma (acyl carrier protein) [K01646]
  wecB (KHA73_22515): UDP-N-acetylglucosamine 2-epimerase (non-hydrolyzing) [K01791; EC 5.1.3.14]
  citC (KHA73_15745): [citrate (pro-3S)-lyase] ligase [K01910; EC 6.2.1.22]
  glnA (KHA73_23365): glutamate--ammonia ligase [K01915; EC 6.3.1.2]
  KHA73_08075: polysaccharide export protein [K01991]
  KHA73_04675: phosphate ABC transporter substrate-binding protein PstS family protein [K02040]
  pstS (KHA73_23135): phosphate ABC transporter substrate-binding protein PstS [K02040]
  dnaA (KHA73_23040): chromosomal replication initiator protein [K02313]
  flgM (KHA73_14565): negative regulator of flagellin synthesis FlgM [K02398]
  flhC (KHA73_14650): flagellar transcriptional activator FlhC [K02402]
  flhD (KHA73_14655): flagellar transcriptional activator FlhD [K02403]
  KHA73_14405: FliC/FljB family flagellin [K02406]
  wecC (KHA73_22510): UDP-N-acetyl-D-mannosamine dehydrogenase [K02472; EC 1.1.1.336]
  motA (KHA73_14645): flagellar motor stator protein MotA [K02556]
  rpoN (KHA73_21120): RNA polymerase sigma-54 factor [K03092]
  cheA (KHA73_14635): two-component system, chemotaxis family, sensor kinase CheA [K03407; EC 2.7.13.3]
  cheW (KHA73_14630): purine-binding chemotaxis protein CheW [K03408]
  KHA73_14610: chemotaxis response regulator protein-glutamate methylesterase [K03412; EC 3.1.1.61, 3.5.1.44]
  cheY (KHA73_14605): two-component system, chemotaxis family, chemotaxis protein CheY [K03413]
  KHA73_16185: NapC/NirT family cytochrome c [K03532]
  csrA (KHA73_03780): carbon storage regulator [K03563]
  glnB (KHA73_18295): nitrogen regulatory protein P-II 1 [K04751]
  degP (KHA73_03490): serine protease Do [K04771; EC 3.4.21.107]
  citX (KHA73_15725): holo-ACP synthase [K05964; EC 2.7.7.61]
  citG (KHA73_15720): triphosphoribosyl-dephospho-CoA synthase [K05966; EC 2.4.2.52]
  rcsF (KHA73_18870): RcsF protein [K06080]
  uraH (KHA73_04195): hydroxyisourate hydrolase [K07127; EC 3.5.2.17]
  msrP (KHA73_21355): methionine sulfoxide reductase catalytic subunit [K07147; EC 1.8.-.-]
  fecR (KHA73_11625): transmembrane sensor [K07165]
  KHA73_07805: fimbrial biogenesis outer membrane usher protein [K07347]
  KHA73_09020: fimbrial biogenesis outer membrane usher protein [K07347]
  KHA73_10690: fimbrial biogenesis outer membrane usher protein [K07347]
  KHA73_19355: fimbrial biogenesis outer membrane usher protein [K07347]
  KHA73_19960: fimbrial biogenesis outer membrane usher protein [K07347]
  phoR (KHA73_04670): two-component system, OmpR family, phosphate regulon sensor histidine kinase PhoR [K07636; EC 2.7.13.3]
  phoQ (KHA73_10290): two-component system, OmpR family, sensor histidine kinase PhoQ [K07637; EC 2.7.13.3]
  envZ (KHA73_00640): two-component system, OmpR family, osmolarity sensor histidine kinase EnvZ [K07638; EC 2.7.13.3]
  rstB (KHA73_12790): two-component system, OmpR family, sensor histidine kinase RstB [K07639; EC 2.7.13.3]
  cpxA (KHA73_23645): two-component system, OmpR family, sensor histidine kinase CpxA [K07640; EC 2.7.13.3]
  creC (KHA73_19575): two-component system, OmpR family, sensor histidine kinase CreC [K07641; EC 2.7.13.3]
  baeS (KHA73_17910): two-component system, OmpR family, sensor histidine kinase BaeS [K07642; EC 2.7.13.3]
  qseC (KHA73_20050): two-component system, OmpR family, sensor histidine kinase QseC [K07645; EC 2.7.13.3]
  kdpD (KHA73_06425): two-component system, OmpR family, sensor histidine kinase KdpD [K07646; EC 2.7.13.3]
  arcB (KHA73_20990): two-component system, OmpR family, aerobic respiration control sensor histidine kinase ArcB [K07648; EC 2.7.13.3]
  phoB (KHA73_04665): two-component system, OmpR family, phosphate regulon response regulator PhoB [K07657]
  ompR (KHA73_00635): two-component system, OmpR family, phosphate regulon response regulator OmpR [K07659]
  phoP (KHA73_10295): two-component system, OmpR family, response regulator PhoP [K07660]
  rstA (KHA73_12785): two-component system, OmpR family, response regulator RstA [K07661]
  cpxR (KHA73_23650): two-component system, OmpR family, response regulator CpxR [K07662]
  creB (KHA73_19580): two-component system, OmpR family, catabolic regulation response regulator CreB [K07663]
  baeR (KHA73_17915): two-component system, OmpR family, response regulator BaeR [K07664]
  KHA73_07725: heavy metal response regulator transcription factor [K07665]
  kdpE (KHA73_06420): two-component system, OmpR family, KDP operon response regulator KdpE [K07667]
  narX (KHA73_14250): two-component system, NarL family, nitrate/nitrite sensor histidine kinase NarX [K07673; EC 2.7.13.3]
  narQ (KHA73_17605): two-component system, NarL family, nitrate/nitrite sensor histidine kinase NarQ [K07674; EC 2.7.13.3]
  uhpB (KHA73_22615): two-component system, NarL family, sensor histidine kinase UhpB [K07675; EC 2.7.13.3]
  rcsD (KHA73_16460): two-component system, NarL family, sensor histidine kinase RcsD [K07676; EC 2.7.13.3]
  rcsC (KHA73_16470): two-component system, NarL family, capsular synthesis sensor histidine kinase RcsC [K07677; EC 2.7.13.3]
  barA (KHA73_03495): two-component system, NarL family, sensor histidine kinase BarA [K07678; EC 2.7.13.3]
  narL (KHA73_14255): two-component system, NarL family, nitrate/nitrite response regulator NarL [K07684]
  narP (KHA73_17610): two-component system, NarL family, nitrate/nitrite response regulator NarP [K07685]
  uvrY (KHA73_09245): two-component system, NarL family, invasion response regulator UvrY [K07689]
  dpiA (KHA73_15750): two-component response regulator DpiA [K07702]
  dcuR (KHA73_09985): two-component system, CitB family, response regulator DcuR [K07703]
  glnL (KHA73_23360): two-component system, NtrC family, nitrogen regulation sensor histidine kinase GlnL [K07708; EC 2.7.13.3]
  glnG (KHA73_23355): two-component system, NtrC family, nitrogen regulation response regulator GlnG [K07712]
  glrR (KHA73_18305): two-component system, NtrC family, response regulator GlrR [K07715]
  pmrA (KHA73_01820): two-component system, OmpR family, response regulator BasR [K07771]
  arcA (KHA73_02955): two-component system, OmpR family, aerobic respiration control protein ArcA [K07773]
  tctD (KHA73_16865): two-component system, OmpR family, response regulator TctD [K07774]
  rcsA (KHA73_15070): transcriptional regulator RcsA [K07781]
  KHA73_22610: MFS transporter [K07783]
  KHA73_17895: MdtB/MuxB family multidrug efflux RND transporter permease subunit [K07788]
  mdtC (KHA73_17900): multidrug efflux RND transporter permease subunit MdtC [K07789]
  KHA73_16885: tripartite tricarboxylate transporter permease [K07793]
  KHA73_16880: tripartite tricarboxylate transporter TctB family protein [K07794]
  KHA73_16875: tripartite tricarboxylate transporter substrate binding protein [K07795]
  KHA73_17890: MdtA/MuxA family multidrug efflux RND transporter periplasmic adaptor subunit [K07799]
  arnB (KHA73_10940): UDP-4-amino-4-deoxy-L-arabinose aminotransferase [K07806; EC 2.6.1.87]
  oxlT (KHA73_12080): oxalate/formate MFS antiporter [K08177]
  KHA73_17215: OFA family MFS transporter [K08177]
  ddpX (KHA73_11935): zinc D-Ala-D-Ala dipeptidase [K08641; EC 3.4.13.22]
  ompC (KHA73_16445): porin OmpC [K09475]
  ompC (KHA73_08810): porin OmpC [K09476]
  KHA73_15715: anion permease [K09477]
  KHA73_06255: amino acid ABC transporter substrate-binding protein [K10001]
  gltK (KHA73_06245): glutamate/aspartate ABC transporter permease GltK [K10002]
  KHA73_06250: amino acid ABC transporter permease [K10003]
  KHA73_06240: amino acid ABC transporter ATP-binding protein [K10004; EC 7.4.2.1]
  crp (KHA73_00825): cAMP-activated global transcriptional regulator CRP [K10914]
  KHA73_22565: dicarboxylate/amino acid:cation symporter [K11103]
  tolC (KHA73_20645): outer membrane channel protein TolC [K12340]
  wzc (KHA73_08085): tyrosine-protein kinase Wzc [K16692; EC 2.7.10.3]
  msrQ (KHA73_21360): methionine sulfoxide reductase heme-binding subunit [K17247]
  acrD (KHA73_17620): multidrug efflux RND transporter permease AcrD [K18324]
  KHA73_17905: MFS transporter [K18326]
  KHA73_01275: TonB-dependent siderophore receptor [K19611]
  KHA73_11630: sigma-70 family RNA polymerase sigma factor [K23514]
  KHA73_02295: carbon starvation protein A [K23676]
  KHA73_08080: protein tyrosine phosphatase [K25307; EC 3.1.3.48]
  mzrA (KHA73_20905): modulator protein MzrA [K25864]
  btsR (KHA73_00800): two-component system, LytTR family, low-concentration pyruvate response regulator [K27883]
